Nucleotide excision repair - Afipia carboxydohydrogena
KEGG pathway pcax03420
Organism: Afipia carboxydohydrogena (Prokaryotes > Bacteria > Alphaproteobacteria > Afipia)
Derived from the reference map by orthology, which does not show that the pathway is active here.
Class: Genetic Information Processing > Replication and repair

Nucleotide excision repair (NER) is a mechanism to recognize and repair bulky DNA damage caused by compounds, environmental carcinogens, and exposure to UV-light. In humans hereditary defects in the NER pathway are linked to at least three diseases: xeroderma pigmentosum (XP), Cockayne syndrome (CS), and trichothiodystrophy (TTD). The repair of damaged DNA involves at least 30 polypeptides within two different sub-pathways of NER known as transcription-coupled repair (TCR-NER) and global genome repair (GGR-NER). TCR refers to the expedited repair of lesions located in the actively transcribed strand of genes by RNA polymerase II (RNAP II). In GGR-NER the first step of damage recognition involves XPC-hHR23B complex together with XPE complex (in prokaryotes, uvrAB complex). The following steps of GGR-NER and TCR-NER are similar.

Genes
mfd (AFIC_001692): transcription-repair coupling factor [K03723; EC 5.6.2.4]
uvrA (AFIC_001663): excinuclease ABC subunit UvrA [K03701]
uvrC (AFIC_002752): excinuclease ABC subunit UvrC [K03703]
AFIC_000988: UvrD-helicase domain-containing protein [K03657; EC 5.6.2.4]
polA (AFIC_000524): DNA polymerase I [K02335; EC 2.7.7.7]
ligA (AFIC_000977): NAD-dependent DNA ligase LigA [K01972; EC 6.5.1.2]
